Iron-sulfur cluster biosynthesis in Stutzerimonas stutzeri ATCC 17588 = LMG 11199

Class: Cofactor biosynthesis. Proteins placed by automatic annotation (unreviewed entries).

Member: cysteine desulfurase (EC 2.8.1.7). Genes: iscS (PSTAB_3089, A0A4P1SA52)
  (sulfur carrier)-H + L-cysteine = (sulfur carrier)-SH + L-alanine [RHEA:43892]
